# Glycine, serine and threonine metabolism - Candidatus Sulfuricurvum sp. RIFRC-1
KEGG pathway sulr00260
Organism: Candidatus Sulfuricurvum sp. RIFRC-1 (Prokaryotes > Bacteria > Campylobacterota > Sulfuricurvum)
Genes are placed on KEGG's reference pathway by orthology. The organism may not use every step.
Class: Metabolism > Amino acid metabolism

Serine is derived from 3-phospho-D-glycerate, an intermediate of glycolysis, and glycine is derived from serine. Threonine is an essential amino acid, which animals cannot synthesize. In bacteria and plants, threonine is derived from aspartate.

Threonine biosynthesis, aspartate => homoserine => threonine (module M00018, complete in this genome):
1) L-Aspartate => 4-Phospho-L-aspartate. ATP + L-Aspartate <=> ADP + 4-Phospho-L-aspartate (R00480, EC 2.7.2.4). Catalysed by aspartate kinase: B649_03015.
2) 4-Phospho-L-aspartate => L-Aspartate 4-semialdehyde. L-Aspartate 4-semialdehyde + Orthophosphate + NADP+ <=> 4-Phospho-L-aspartate + NADPH + H+ (R02291, EC 1.2.1.11). Catalysed by aspartate-semialdehyde dehydrogenase: B649_09850.
3) L-Aspartate 4-semialdehyde <=> L-Homoserine. L-Homoserine + NAD+ <=> L-Aspartate 4-semialdehyde + NADH + H+ (R01773, EC 1.1.1.3). Catalysed by homoserine dehydrogenase: B649_10840. Alternatively: L-Homoserine + NADP+ <=> L-Aspartate 4-semialdehyde + NADPH + H+ (R01775, EC 1.1.1.3). Catalysed by homoserine dehydrogenase: B649_10840.
4) L-Homoserine => O-Phospho-L-homoserine. ATP + L-Homoserine <=> ADP + O-Phospho-L-homoserine (R01771, EC 2.7.1.39). Catalysed by homoserine kinase: B649_02265.
5) O-Phospho-L-homoserine => L-Threonine. O-Phospho-L-homoserine + H2O <=> L-Threonine + Orthophosphate (R01466, EC 4.2.3.1). Catalysed by threonine synthase: B649_04235.

Serine biosynthesis, glycerate-3P => serine (module M00020, partly present):
1) 3-Phospho-D-glycerate <=> 3-Phosphonooxypyruvate. 3-Phospho-D-glycerate + NAD+ <=> 3-Phosphonooxypyruvate + NADH + H+ (R01513, EC 1.1.1.95). Catalysed by D-3-phosphoglycerate dehydrogenase / 2-oxoglutarate reductase: B649_07660.
2) 3-Phosphonooxypyruvate <=> O-Phospho-L-serine. Reaction R04173. No gene is listed for this step.
3) O-Phospho-L-serine => L-Serine. O-Phospho-L-serine + H2O <=> L-Serine + Orthophosphate (R00582, EC 3.1.3.3). Catalysed by phosphoserine phosphatase: B649_09020.

Further reactions:
* Glycine <=> L-Serine. 5,10-Methylenetetrahydrofolate + Glycine + H2O <=> Tetrahydrofolate + L-Serine (R00945, EC 2.1.2.1). Catalysed by glycine hydroxymethyltransferase: B649_04960.
* L-Serine => Pyruvate. L-Serine <=> Pyruvate + Ammonia (R00220, EC 4.3.1.19). Catalysed by threonine dehydratase: B649_05985.
* L-Threonine => 2-Oxobutanoate. L-Threonine <=> 2-Oxobutanoate + Ammonia (R00996, EC 4.3.1.19). Catalysed by threonine dehydratase: B649_05985.
* L-Serine => Phosphatidylserine. CDP-diacylglycerol + L-Serine <=> CMP + Phosphatidylserine (R01800, EC 2.7.8.8). Catalysed by CDP-diacylglycerol---serine O-phosphatidyltransferase: B649_02740, B649_09055.
* L-Serine => L-Tryptophan. L-Serine + Indoleglycerol phosphate <=> L-Tryptophan + D-Glyceraldehyde 3-phosphate + H2O (R02722, EC 4.2.1.20). Catalysed by tryptophan synthase alpha chain: B649_09360; tryptophan synthase beta chain: B649_07240.
* 2-Phospho-D-glycerate <=> 3-Phospho-D-glycerate (R01518, EC 5.4.2.12). Catalysed by 2,3-bisphosphoglycerate-independent phosphoglycerate mutase: B649_01640.

Modules complete in this genome:
* Threonine biosynthesis, aspartate => homoserine => threonine (M00018)
